One subsystem of AGORA2 Klebsiella pneumoniae ERR2221116, a genome-scale metabolic model of Klebsiella pneumoniae ERR2221116, version 2.01: 24 reactions and 32 genes.
Reactions are grouped by the subsystem they have in other AGORA2 strains.

1. aconitase (half-reaction A, Citrate hydro-lyase), EC 4.2.1.3
   Citrate <=> cis-Aconitate + H2O  (cytoplasm)
   Genes: ERR2221116.contigs.RAST.CDS.3083 or (ERR2221116.contigs.RAST.CDS.2273 and unknown gene)

2. aconitase (half-reaction B, Isocitrate hydro-lyase), EC 4.2.1.3
   cis-Aconitate + H2O <=> Isocitrate  (cytoplasm)
   Genes: ERR2221116.contigs.RAST.CDS.3083 or (ERR2221116.contigs.RAST.CDS.2273 and unknown gene)

3. isocitrate dehydrogenase NAD irreversible
   Isocitrate + NAD+ => 2-Oxoglutarate + CO2 + NADH  (cytoplasm)

4. isocitrate dehydrogenase (NADP), EC 1.1.1.42
   Isocitrate + NADP+ <=> 2-Oxoglutarate + CO2 + NADPH  (cytoplasm)

5. 2-oxoglutarate dehydrogenase, EC 1.2.4.2
   2-Oxoglutarate + H+ + Thiamine diphosphate => 3-Carboxy-1-hydroxypropyl-ThPP + CO2  (cytoplasm)
   Genes: ERR2221116.contigs.RAST.CDS.2604

6. 3-Carboxy-1-hydroxypropyl-ThPP:lipoamide, EC 1.2.4.2
   3-Carboxy-1-hydroxypropyl-ThPP + lipoamide <=> S-Succinyldihydrolipoamide + Thiamine diphosphate  (cytoplasm)
   Genes: ERR2221116.contigs.RAST.CDS.2604

7. Isocitrate lyase, EC 4.1.3.1
   Isocitrate => glyoxylate + Succinate  (cytoplasm)
   Genes: ERR2221116.contigs.RAST.CDS.2851

8. succinate dehydrogenase, EC 1.3.5.2
   FAD + Succinate <=> FADH2 + Fumarate  (cytoplasm)
   Genes: ERR2221116.contigs.RAST.CDS.2609 or ERR2221116.contigs.RAST.CDS.2608 or ((ERR2221116.contigs.RAST.CDS.4791 or ERR2221116.contigs.RAST.CDS.2605) and unknown gene and (ERR2221116.contigs.RAST.CDS.2606 or ERR2221116.contigs.RAST.CDS.4792)) or ERR2221116.contigs.RAST.CDS.4789 or ERR2221116.contigs.RAST.CDS.203 or ERR2221116.contigs.RAST.CDS.4790

9. fumarate reductase, EC 1.3.99.1
   Fumarate + Menaquinol 8 => Menaquinone 8 + Succinate  (cytoplasm)
   Genes: ERR2221116.contigs.RAST.CDS.2606 or ERR2221116.contigs.RAST.CDS.4792 or (ERR2221116.contigs.RAST.CDS.4790 and ERR2221116.contigs.RAST.CDS.2609 and ERR2221116.contigs.RAST.CDS.203 and unknown gene and ERR2221116.contigs.RAST.CDS.2608 and ERR2221116.contigs.RAST.CDS.4789) or ((ERR2221116.contigs.RAST.CDS.4791 or ERR2221116.contigs.RAST.CDS.2605) and (ERR2221116.contigs.RAST.CDS.4792 or ERR2221116.contigs.RAST.CDS.2606))

10. Malate dehydrogenase (menaquinone 8 as acceptor), EC 1.1.5.4
   L-malate + Menaquinone 8 => Menaquinol 8 + Oxaloacetate  (cytoplasm)
   Genes: ERR2221116.contigs.RAST.CDS.4079 or ERR2221116.contigs.RAST.CDS.196

11. Malate Dehydrogenase, EC 1.1.1.299, 1.1.1.37
   L-malate + NAD+ <=> H+ + NADH + Oxaloacetate  (cytoplasm)
   Genes: ERR2221116.contigs.RAST.CDS.4741 or ERR2221116.contigs.RAST.CDS.215

12. Oxaloacetate synthase, reversible, EC 2.3.3.1, 2.3.3.3, 4.1.3.7
   Citrate + CoA + H+ <=> Acetyl-CoA + H2O + Oxaloacetate  (cytoplasm)
   Genes: ERR2221116.contigs.RAST.CDS.2610 or ERR2221116.contigs.RAST.CDS.2169

13. phosphoenolpyruvate carboxykinase, EC 4.1.1.49
   ATP + Oxaloacetate => ADP + CO2 + Phosphoenolpyruvate  (cytoplasm)
   Genes: ERR2221116.contigs.RAST.CDS.1904 or ERR2221116.contigs.RAST.CDS.912

14. succinate dehydrogenase (irreversible), EC 1.3.5.2
   Ubiquinone-8 + Succinate => Fumarate + Ubiquinol-8  (cytoplasm)
   Genes: ERR2221116.contigs.RAST.CDS.2606 or ERR2221116.contigs.RAST.CDS.4792 or (ERR2221116.contigs.RAST.CDS.4790 and ERR2221116.contigs.RAST.CDS.2609 and ERR2221116.contigs.RAST.CDS.203 and unknown gene and ERR2221116.contigs.RAST.CDS.2608 and ERR2221116.contigs.RAST.CDS.4789) or ((ERR2221116.contigs.RAST.CDS.4791 or ERR2221116.contigs.RAST.CDS.2605) and (ERR2221116.contigs.RAST.CDS.4792 or ERR2221116.contigs.RAST.CDS.2606))

15. fumarate reductase, EC 1.3.99.1
   2-Demethylmenaquinol 8 + Fumarate => 2-Demethylmenaquinone 8 + Succinate  (cytoplasm)
   Genes: ERR2221116.contigs.RAST.CDS.2606 or ERR2221116.contigs.RAST.CDS.4792 or (unknown gene and ERR2221116.contigs.RAST.CDS.203 and ERR2221116.contigs.RAST.CDS.2608 and ERR2221116.contigs.RAST.CDS.4789 and ERR2221116.contigs.RAST.CDS.4790 and ERR2221116.contigs.RAST.CDS.2609) or ((ERR2221116.contigs.RAST.CDS.2605 or ERR2221116.contigs.RAST.CDS.4791) and (ERR2221116.contigs.RAST.CDS.2606 or ERR2221116.contigs.RAST.CDS.4792))

16. succinyl-CoA synthetase (ADP-forming), EC 6.2.1.5
   ATP + CoA + Succinate <=> ADP + phosphate + Succinyl-CoA  (cytoplasm)
   Genes: ERR2221116.contigs.RAST.CDS.2601 and ERR2221116.contigs.RAST.CDS.2602

17. succinyl-CoA:enzyme N6-(dihydrolipoyl)lysine S-succinyltransferase, irreversible
   dihydrolipoamide + Succinyl-CoA => S-Succinyldihydrolipoamide + CoA  (cytoplasm)
   Genes: ERR2221116.contigs.RAST.CDS.2603

18. fumarate reductase, EC 1.3.99.1
   Fumarate + Ubiquinol-8 => Ubiquinone-8 + Succinate  (cytoplasm)

19. Fumarase, EC 4.2.1.2
   Fumarate + H2O <=> L-malate  (cytoplasm)
   Genes: ERR2221116.contigs.RAST.CDS.29 or ERR2221116.contigs.RAST.CDS.1189 or ERR2221116.contigs.RAST.CDS.206 or ERR2221116.contigs.RAST.CDS.1188

20. (S)-Malate:FAD oxidoreductase, irreversible
   FAD + L-malate => FADH2 + Oxaloacetate  (cytoplasm)
   Genes: ERR2221116.contigs.RAST.CDS.196 or ERR2221116.contigs.RAST.CDS.4079

21. Malate dehydrogenase (ubiquinone 8 as acceptor), EC 1.1.5.4
   L-malate + Ubiquinone-8 => Oxaloacetate + Ubiquinol-8  (cytoplasm)
   Genes: ERR2221116.contigs.RAST.CDS.4079 or ERR2221116.contigs.RAST.CDS.196

22. malic enzyme (NAD), EC 1.1.1.38
   L-malate + NAD+ => CO2 + NADH + Pyruvate  (cytoplasm)
   Genes: ERR2221116.contigs.RAST.CDS.3513

23. Citrate Lyase, EC 4.1.3.6
   Citrate => Acetate + Oxaloacetate  (cytoplasm)
   Genes: ERR2221116.contigs.RAST.CDS.3175 or ERR2221116.contigs.RAST.CDS.3174 or ERR2221116.contigs.RAST.CDS.3176

24. succinate dehyrdogenase, EC 1.3.99.1
   FADH2 + Ubiquinone-8 <=> FAD + Ubiquinol-8  (cytoplasm)
   Genes: ((ERR2221116.contigs.RAST.CDS.4792 or ERR2221116.contigs.RAST.CDS.2606) and (ERR2221116.contigs.RAST.CDS.2605 or ERR2221116.contigs.RAST.CDS.4791)) or ERR2221116.contigs.RAST.CDS.2609 or ERR2221116.contigs.RAST.CDS.2608

Subsystem: Citric acid cycle